Mycobactin biosynthesis in Streptomyces qinglanensis

Class: Siderophore biosynthesis. Proteins placed by automatic annotation (unreviewed entries).

Other members. Genes: SAMN05421870_105372 (A0A1H9T6C3), SAMN05421870_11989 (A0A1H9WPP5)
